A KEGG organism pathway
Organism: Edwardsiella hoshinae (Prokaryotes > Bacteria > Enterobacteria > Edwardsiella)
Derived from the reference map by orthology, which does not show that the pathway is active here.
Only part of this genome's gene assignments is listed here.

Reaction sequence 1:
Step 1: L-Valine <=> 3-Methyl-2-oxobutanoic acid. L-Valine + 2-Oxoglutarate <=> 3-Methyl-2-oxobutanoic acid + L-Glutamate (R01214, EC 2.6.1.42). Catalysed by branched-chain amino acid aminotransferase: A9798_16380.
Step 2: 3-Methyl-2-oxobutanoic acid => 2-Dehydropantoate. 5,10-Methylenetetrahydrofolate + 3-Methyl-2-oxobutanoic acid + H2O <=> Tetrahydrofolate + 2-Dehydropantoate (R01226, EC 2.1.2.11). Catalysed by 3-methyl-2-oxobutanoate hydroxymethyltransferase: A9798_13100.
Step 3: 2-Dehydropantoate <=> (R)-Pantoate. (R)-Pantoate + NADP+ <=> 2-Dehydropantoate + NADPH + H+ (R02472, EC 1.1.1.169). Catalysed by 2-dehydropantoate 2-reductase: A9798_11880.
Step 4: New starting compound: L-Aspartate => beta-Alanine. L-Aspartate <=> beta-Alanine + CO2 (R00489, EC 4.1.1.11). Catalysed by aspartate 1-decarboxylase: A9798_13110.
Step 5: (R)-Pantoate + beta-Alanine => Pantothenate. ATP + (R)-Pantoate + beta-Alanine <=> AMP + Diphosphate + Pantothenate (R02473, EC 6.3.2.1). Catalysed by pantoate--beta-alanine ligase: A9798_13105.

Reaction sequence 2:
Step 1: Pantothenate => D-4'-Phosphopantothenate. ATP + Pantothenate <=> ADP + D-4'-Phosphopantothenate (R03018, EC 2.7.1.33). Catalysed by type I pantothenate kinase: A9798_15970.
Step 2: D-4'-Phosphopantothenate => (R)-4'-Phosphopantothenoyl-L-cysteine. CTP + D-4'-Phosphopantothenate + L-Cysteine <=> CMP + Diphosphate + (R)-4'-Phosphopantothenoyl-L-cysteine (R04231, EC 6.3.2.5). Catalysed by phosphopantothenoylcysteine decarboxylase / phosphopantothenate---cysteine ligase: A9798_16495.
Step 3: (R)-4'-Phosphopantothenoyl-L-cysteine => Pantetheine 4'-phosphate. (R)-4'-Phosphopantothenoyl-L-cysteine <=> Pantetheine 4'-phosphate + CO2 (R03269, EC 4.1.1.36). Catalysed by phosphopantothenoylcysteine decarboxylase / phosphopantothenate---cysteine ligase: A9798_16495.
Step 4: Pantetheine 4'-phosphate <=> Dephospho-CoA. ATP + Pantetheine 4'-phosphate <=> Diphosphate + Dephospho-CoA (R03035, EC 2.7.7.3). Catalysed by pantetheine-phosphate adenylyltransferase: A9798_16470.
Step 5: Dephospho-CoA => CoA. ATP + Dephospho-CoA <=> ADP + CoA (R00130, EC 2.7.1.24). Catalysed by dephospho-CoA kinase: A9798_13270.

Further reactions:
- Pantetheine 4'-phosphate <=> Dephospho-CoA. Dephospho-CoA + H2O <=> Pantetheine 4'-phosphate + AMP (R03036, EC 3.6.1.9). Catalysed by nucleoside triphosphate diphosphatase: A9798_03630.
- CoA + Apo-[acyl-carrier protein] => Acyl-carrier protein + Adenosine 3',5'-bisphosphate. CoA + Apo-[acyl-carrier protein] <=> Adenosine 3',5'-bisphosphate + Acyl-carrier protein (R01625, EC 2.7.8.7). Catalysed by holo-[acyl-carrier protein] synthase: acpS (A9798_03610).
- Acyl-carrier protein => Pantetheine 4'-phosphate + Apo-[acyl-carrier protein]. Acyl-carrier protein + H2O <=> Pantetheine 4'-phosphate + Apo-[acyl-carrier protein] (R01623, EC 3.1.4.14). Catalysed by acyl carrier protein phosphodiesterase: A9798_12015.
- Pyruvate => (S)-2-Acetolactate. (S)-2-Acetolactate + CO2 <=> 2 Pyruvate (R00226, EC 2.2.1.6). Catalysed by acetolactate synthase I/II/III large subunit: A9798_13395, A9798_16390; acetolactate synthase I/III small subunit: A9798_13390; acetolactate synthase II small subunit: ilvM (A9798_16385).
- (S)-2-Acetolactate => (R)-2,3-Dihydroxy-3-methylbutanoate. (R)-2,3-Dihydroxy-3-methylbutanoate + NADP+ <=> (S)-2-Acetolactate + NADPH + H+ (R04439, EC 1.1.1.86). Catalysed by ketol-acid reductoisomerase: A9798_16360.
- (R)-2,3-Dihydroxy-3-methylbutanoate => 3-Methyl-2-oxobutanoic acid. (R)-2,3-Dihydroxy-3-methylbutanoate <=> 3-Methyl-2-oxobutanoic acid + H2O (R04441, EC 4.2.1.9). Catalysed by dihydroxy-acid dehydratase: A9798_16375.
- 5,6-Dihydrouracil => 3-Ureidopropionate. 5,6-Dihydrouracil + H2O <=> 3-Ureidopropionate (R02269, EC 3.5.2.2). Catalysed by dihydropyrimidinase: A9798_01580.
- Pantetheine => Pantetheine 4'-phosphate. ATP + Pantetheine <=> ADP + Pantetheine 4'-phosphate (R02971, EC 2.7.1.33). Catalysed by type I pantothenate kinase: A9798_15970.
- N-((R)-Pantothenoyl)-L-cysteine => (R)-4'-Phosphopantothenoyl-L-cysteine. ATP + N-((R)-Pantothenoyl)-L-cysteine <=> ADP + (R)-4'-Phosphopantothenoyl-L-cysteine (R04391, EC 2.7.1.33). Catalysed by type I pantothenate kinase: A9798_15970.

Name of this pathway: Pantothenate and CoA biosynthesis - Edwardsiella hoshinae
KEGG pathway eho00770
Class: Metabolism > Metabolism of cofactors and vitamins

Modules complete in this genome:
- Valine/isoleucine biosynthesis, pyruvate => valine / 2-oxobutanoate => isoleucine (M00019)
- Pantothenate biosynthesis, valine/L-aspartate => pantothenate (M00119)
- Coenzyme A biosynthesis, pantothenate => CoA (M00120)
